EMBL GEMs Pedobacter rhizosphaerae DSM 18610: Reactions with no subsystem
Organism: Pedobacter rhizosphaerae DSM 18610
17 reactions and 13 genes.

1. Alcohol dehydrogenase (propanol) (ALCD3), EC 1.1.1.202
   Nicotinamide adenine dinucleotide + 1-Propanol <-> H+ + Nicotinamide adenine dinucleotide - reduced + Propanal  (cytosol)
   Genes: WP_090888977.1

2. CYSS2, EC 2.5.1.47
   O-Acetyl-L-serine + Thiosulfate -> Acetate + S-Sulfo-L-cysteine  (cytosol)
   Genes: WP_090881527.1

3. 3 hydroxyacyl CoA dehydratase  3 hydroxydodecanoyl CoA (ECOAH5_2)
   (S)-3-Hydroxydodecanoyl-CoA <-> H2O + Trans Dodec 2 enoyl CoA  (cytosol)

4. NAD(P)H-flavin oxidoreductase (FLDO), EC 1.5.1.39
   Reduced FMN + Nicotinamide adenine dinucleotide phosphate -> FMN + H+ + Nicotinamide adenine dinucleotide phosphate - reduced  (cytosol)
   Genes: WP_090883606.1

5. Glutathione peroxidase (GTHPe_1)
   Oxidized glutathione + 2 H2O <-> 2 Reduced glutathione + Hydrogen peroxide  (extracellular space)
   Genes: WP_090881043.1

6. 3 hydroxyacyl CoA dehydrogenase  acetoacetyl CoA (HACD1_2)
   Acetoacetyl-CoA + H+ + Nicotinamide adenine dinucleotide - reduced <-> Nicotinamide adenine dinucleotide + S 3 Hydroxybutyryl CoA  (cytosol)
   Genes: WP_090881776.1 or WP_090882566.1

7. 3 hydroxyacyl CoA dehydratase  3 hydroxybutanoyl CoA (ECOAH1_2)
   S 3 Hydroxybutyryl CoA <-> Crotonoyl-CoA + H2O  (cytosol)

8. IMP cyclohydrolase (ICH), EC 3.5.4.10
   5-Formamido-1-(5-phospho-D-ribosyl)imidazole-4-carboxamide -> H2O + IMP  (cytosol)
   Genes: WP_090884178.1

9. Acetohydroxy acid isomeroreductase (KARA1i), EC 1.1.1.86
   (S)-2-Acetolactate + H+ + Nicotinamide adenine dinucleotide phosphate - reduced -> (R)-2,3-Dihydroxy-3-methylbutanoate + Nicotinamide adenine dinucleotide phosphate  (cytosol)
   Genes: WP_090883538.1

10. 3-ketoacyl-CoA thiolase (KAT2), EC 2.3.1.9
   3-Oxohexanoyl-CoA + Coenzyme A -> Acetyl-CoA + Butanoyl-CoA  (cytosol)
   Genes: WP_090881544.1

11. Phosphoglucosamine mutase (PGAMTi), EC 5.4.2.10
   D-Glucosamine 6-phosphate -> D-Glucosamine 1-phosphate  (cytosol)

12. Phosphoglycerate kinase (PGK_1)
   3-Phospho-D-glyceroyl phosphate + ADP <-> 3-Phospho-D-glycerate + ATP  (cytosol)
   Genes: WP_090888019.1

13. Phosphoglycerate mutase (PGM_1), EC 5.4.2.12
   3-Phospho-D-glycerate <-> D-Glycerate 2-phosphate  (cytosol)
   Genes: WP_090881069.1

14. Xylose isomerase (XYLI2i), EC 5.3.1.5
   D-Fructose -> D-Glucose  (cytosol)
   Genes: WP_090886101.1

15. Cystathionine g lyase (CYSTGL_1)
   H2O + L Cystathionine -> 2-Oxobutanoate + L-Cysteine + Ammonium  (cytosol)
   Genes: WP_090881676.1

16. O succinylhomoserine lyase  L cysteine (SHSL1_1)
   L-Cysteine + O-Succinyl-L-homoserine -> H+ + Succinate + L Cystathionine  (cytosol)

17. Biomass reaction (Growth)
   0.000215957 10-Formyltetrahydrofolate + 0.497466 L-Alanine + 0.000215957 S-Adenosyl-L-methionine + 0.286451 L-Arginine + 0.233442 L-Asparagine + 0.233442 L-Aspartate + 52.4155 ATP + 0.00504062 Calcium + 0.00504062 Chloride + 0.000557809 Coenzyme A + 9.68419e-05 Co2+ + 0.129292 CTP + 0.000686609 Cu2+ + 0.0886878 L-Cysteine + 0.0253397 DATP + 0.0261638 DCTP + 0.0261638 DGTP + 0.0253397 DTTP + 0.000215957 Flavin adenine dinucleotide oxidized + 0.00650293 Fe2+ + 0.00756142 Fe3+ + 0.254849 L-Glutamine + 0.254849 L-Glutamate + 0.59329 Glycine + 0.208303 GTP + 47.0666 H2O + 0.0917461 L-Histidine + 0.281354 L-Isoleucine + 0.189029 Potassium + 0.436303 L-Leucine + 0.332324 L-Lysine + 0.148832 L-Methionine + 0.00840103 Magnesium + 0.000215957 5,10-Methylenetetrahydrofolate + 0.000669178 Mn2+ + 9.68419e-05 Menaquinol 8 + 0.00177318 Nicotinamide adenine dinucleotide + 0.000432883 Nicotinamide adenine dinucleotide phosphate + 0.179414 L-Phenylalanine + 0.214074 L-Proline + 0.000215957 Pyridoxal 5'-phosphate + 0.000215957 Riboflavin + 0.208977 L-Serine + 0.004201 Sulfate + 0.000215957 5,6,7,8-Tetrahydrofolate + 0.000215957 Thiamine diphosphate + 0.245675 L-Threonine + 0.0550478 L-Tryptophan + 0.133541 L-Tyrosine + 0.0968419 Undecaprenyl-diphospho-N-acetylmuramoyl-(N-acetylglucosamine)-L-ala-D-glu-meso-2,6-diaminopimeloyl-D-ala-D-ala + 0.139553 UTP + 0.409798 L-Valine + 0.000330231 Zinc -> 52.2462 ADP + 52.2462 H+ + 52.242 Phosphate + 0.749462 Diphosphate  (cytosol)

Genes: WP_090888977.1, WP_090881527.1, WP_090881676.1, WP_090883606.1, WP_090881043.1, WP_090881776.1, WP_090882566.1, WP_090884178.1, WP_090883538.1, WP_090881544.1, WP_090888019.1, WP_090881069.1, WP_090886101.1